A KEGG organism pathway
Organism: Chlamydotis macqueenii (Macqueen's bustard) (Eukaryotes > Animals > Birds > other Neoaves)
Derived from the reference map by orthology, which does not show that the pathway is active here.

[Interactions and regulation (reference wiring, genes placed by orthology)]
CASP3 activates XKR8 group (XKR8, XKR9, XKR6, XKR4).
CASP3 inhibits ATP11A/ATP11C/ATP11B.
XKR8 group binds BSG.
XKR8 group changes state to Phosphatidylserine.
Phosphatidylserine binds MFGE8, GAS6, PROS1, 104474548 [TIMD4]/104475000 [HAVCR1] and STAB1/STAB2.
MFGE8 binds ITGAV.
ITGAV binds ITGB3/ITGB5.
GAS6 binds TYRO3.
PROS1 binds TYRO3.
104474548 [TIMD4]/104475000 [HAVCR1] activates RAC1.
RAC1 activates ABCA1.
STAB1/STAB2 binds GULP1/104487396 [GULP1].
GULP1/104487396 [GULP1] activates RAC1.
ATP11A/ATP11C/ATP11B binds CDC50A.
ATP11A/ATP11C/ATP11B changes state to Phosphatidylserine.
ATP binds P2RY2/P2RY6/P2RY12.
UTP binds P2RY2/P2RY6/P2RY12.
Sphingosine 1-phosphate binds S1PR1.
S1PR1 activates NFATC2/NFATC1/NFATC3.
NFATC2/NFATC1/NFATC3 induces expression of HIF1A/ARNT.
CX3CL1 binds CX3CR1.
THBS1 binds CD36.
CD36 indirectly activates MAP2K1/MAP2K2.
MAP2K1/MAP2K2 phosphorylates MAPK1.
MAPK1 indirectly induces expression of PTGS2 and ATP2A2/ATP2A3.
PTGS2 indirectly activates Prostaglandin E2.
Prostaglandin E2 activates PTGER4.
PTGER4 indirectly activates CREB1.
ATP2A2/ATP2A3 indirectly inhibits CAMK2A/CAMK2D/CAMK2G.
CAMK2A/CAMK2D/CAMK2G phosphorylates MAPK13 group (MAPK13, MAPK14, MAPK11, MAPK12).
ANO6 group (ANO6, ANO3, ANO4, ANO5, ANO7, 104478858 [ANO3]) changes state to Phosphatidylserine.
PECAM1 binds PECAM1.
PECAM1 activates PTPN6.
MEGF10 binds C1QA/C1QB/C1QC and GULP1/104487396 [GULP1].
JAK2 phosphorylates MAPK1.
CRKL/CRK activates DOCK1/104486990 [DOCK1] by binding.
DOCK1/104486990 [DOCK1] activates RAC1.
RAB5A/RAB5C binds TGFBRAP1 group (TGFBRAP1, VPS8, VPS11, VPS18, VPS33A).
DUSP4 group (DUSP4, DUSP16, DUSP5, DUSP7) inhibits MAPK1.
NAD+ activates SIRT1.
SIRT1 activates PBX1.
PBX1 induces expression of IL10.
SLC66A1/104482487 [PQLC2] changes state to L-Arginine.
VPS11 group (VPS11, VPS18, VPS33A, VPS39, VPS41) binds RAB7A/RAB7B.
104473828 [LIPA]/104480375 [LIPA] activates NR1H3 and PPARD/PPARG.
NR1H3 induces expression of ABCA1.
PLA2G15 activates PPARD/PPARG.
PPARG binds RXRA.
PPARG induces expression of GAS6, MFGE8 and CD36.

[Genes]
CASP3 (104485519): caspase-3 [K02187; EC 3.4.22.56]
CASP7 (104478716): caspase-7 [K04397; EC 3.4.22.60]
104476165: caspase-3-like [K04397; EC 3.4.22.60]
104484947: caspase-1-like [K01370; EC 3.4.22.36]
PANX1 (104485101): pannexin-1 [K03443]
P2RY2 (104487488): P2Y purinoceptor 2 [K04269]
P2RY6 (104481506): P2Y purinoceptor 6 [K04272]
P2RY12 (104483511): P2Y purinoceptor 12 [K04298]
S1PR1 (104482255): sphingosine 1-phosphate receptor 1 isoform X1 [K04288]
PLA2G6 (104481457): 85/88 kDa calcium-independent phospholipase A2 [K16343; EC 3.1.1.4]
ABCA1 (104482154): ATP-binding cassette sub-family A member 1 [K05641]
GPR132 (104482125): probable G-protein coupled receptor 132 [K08426]
ADAM17 (104484666): disintegrin and metalloproteinase domain-containing protein 17 [K06059; EC 3.4.24.86]
ADAM10 (104483316): disintegrin and metalloproteinase domain-containing protein 10 [K06704; EC 3.4.24.81]
CX3CL1 (104481668): fractalkine-like [K05508]
CX3CR1 (104486259): CX3C chemokine receptor 1 [K04192]
NFATC2 (104478579): nuclear factor of activated T-cells, cytoplasmic 2 [K17332]
NFATC1 (104479013): nuclear factor of activated T-cells, cytoplasmic 1 [K04446]
NFATC3 (104474545): LOW QUALITY PROTEIN: nuclear factor of activated T-cells, cytoplasmic 3-like [K17333]
HIF1A (104476456): hypoxia-inducible factor 1-alpha [K08268]
ARNT (104484161): LOW QUALITY PROTEIN: aryl hydrocarbon receptor nuclear translocator [K09097]
JAK2 (104476279): tyrosine-protein kinase JAK2 [K04447; EC 2.7.10.2]
MAPK1 (104486553): mitogen-activated protein kinase 1 [K04371; EC 2.7.11.24]
PPARG (104483818): peroxisome proliferator-activated receptor gamma isoform X1 [K08530]
RXRA (104479767): LOW QUALITY PROTEIN: retinoic acid receptor RXR-alpha-like [K08524]
MFGE8 (104485727): LOW QUALITY PROTEIN: lactadherin-like [K17253]
GAS6 (104480255): growth arrest-specific protein 6 [K05464]
CD36 (104474670): platelet glycoprotein 4 [K06259]
THBS1 (104474140): thrombospondin-1 [K16857]
MAP2K1 (104484433): dual specificity mitogen-activated protein kinase kinase 1 [K04368; EC 2.7.12.2]
MAP2K2 (104480033): dual specificity mitogen-activated protein kinase kinase 2 [K04369; EC 2.7.12.2]
PTGS2 (104473824): prostaglandin G/H synthase 2 isoform X1 [K11987; EC 1.14.99.1]
PTGER4 (104479730): prostaglandin E2 receptor EP4 subtype [K04261]
CREB1 (104477468): cyclic AMP-responsive element-binding protein 1 isoform X1 [K05870]
ATP2A2 (104479161): sarcoplasmic/endoplasmic reticulum calcium ATPase 2 isoform X1 [K05853; EC 7.2.2.10]
ATP2A3 (104485744): sarcoplasmic/endoplasmic reticulum calcium ATPase 3 [K05853; EC 7.2.2.10]
CAMK2A (104479816): serine/threonine-protein kinase 33 [K04515; EC 2.7.11.17]
CAMK2D (104486388): calcium/calmodulin-dependent protein kinase type II subunit delta [K04515; EC 2.7.11.17]
CAMK2G (104482483): calcium/calmodulin-dependent protein kinase type II subunit gamma-like [K04515; EC 2.7.11.17]
MAPK13 (104484690): mitogen-activated protein kinase 13 isoform X1 [K04441; EC 2.7.11.24]
MAPK14 (104484691): mitogen-activated protein kinase 14 [K04441; EC 2.7.11.24]
MAPK11 (104476042): mitogen-activated protein kinase 11 [K04441; EC 2.7.11.24]
MAPK12 (104481863): mitogen-activated protein kinase 12 [K04441; EC 2.7.11.24]
ALOX5 (104486519): arachidonate 5-lipoxygenase [K00461; EC 1.13.11.34]
DUSP4 (104479077): LOW QUALITY PROTEIN: dual specificity protein phosphatase 4 [K04459; EC 3.1.3.16, 3.1.3.48]
DUSP16 (104480396): LOW QUALITY PROTEIN: dual specificity protein phosphatase 16 [K04459; EC 3.1.3.16, 3.1.3.48]
DUSP5 (104476704): dual specificity protein phosphatase 5 [K04459; EC 3.1.3.16, 3.1.3.48]
DUSP7 (104477222): dual specificity protein phosphatase 7 [K04459; EC 3.1.3.16, 3.1.3.48]
ANO6 (104481802): anoctamin-6 [K19500]
ANO3 (104483494): anoctamin-3-like [K19498]
104478858: anoctamin-3-like [K19498]
ANO4 (104477016): anoctamin-2 [K19499]
ANO5 (104480382): anoctamin-5 [K19480]
ANO7 (104484981): LOW QUALITY PROTEIN: anoctamin-7 [K19501]
BSG (104482185): basigin [K06535]
XKR8 (104478362): XK-related protein 8 [K26813]
XKR9 (104472971): XK-related protein 9 [K26814]
XKR6 (104479907): XK-related protein 6 [K26811]
XKR4 (104483336): XK-related protein 4 [K26811]
ATP11A (104472984): probable phospholipid-transporting ATPase IH [K26934; EC 7.6.2.1]
ATP11C (104485174): phospholipid-transporting ATPase IG [K26934; EC 7.6.2.1]
ATP11B (104480692): probable phospholipid-transporting ATPase IF [K26934; EC 7.6.2.1]
CDC50A (104474803): cell cycle control protein 50A [K26935]
PROS1 (104477248): vitamin K-dependent protein S [K03908]
ITGAV (104473639): integrin alpha-V [K06487]
ITGB3 (104476656): integrin beta-3 [K06493]
ITGB5 (104484307): LOW QUALITY PROTEIN: integrin beta-5 [K06588]
TYRO3 (104483947): tyrosine-protein kinase receptor TYRO3 [K05116; EC 2.7.10.1]
104474548: T-cell immunoglobulin and mucin domain-containing protein 4-like [K26936]
104475000: hepatitis A virus cellular receptor 1 homolog [K20413]
STAB1 (104487103): stabilin-1 [K19020]
STAB2 (104486184): stabilin-2 [K19013]
CRKL (104480072): crk-like protein [K04438]
CRK (104475944): LOW QUALITY PROTEIN: adapter molecule crk-like [K04438]
DOCK1 (104481673): dedicator of cytokinesis protein 1 [K13708]
104486990: dedicator of cytokinesis protein 1-like [K13708]
RAC1 (104478734): ras-related C3 botulinum toxin substrate 1 [K04392]
ADAM9 (104480862): disintegrin and metalloproteinase domain-containing protein 9 [K06834; EC 3.4.24.-]
C1QA (104473865): complement C1q subcomponent subunit A [K03986]
C1QB (104486790): LOW QUALITY PROTEIN: complement C1q subcomponent subunit B [K03987]
C1QC (104475556): complement C1q subcomponent subunit C [K03988]
MEGF10 (104479214): multiple epidermal growth factor-like domains protein 10 [K24068]
GULP1 (104473208): PTB domain-containing engulfment adapter protein 1 [K23285]
104487396: PTB domain-containing engulfment adapter protein 1-like [K23285]
RAB17 (104477504): ras-related protein Rab-17 [K07909]
RAB5A (104483545): ras-related protein Rab-5A isoform X1 [K07887]
RAB5C (104485796): ras-related protein Rab-5C isoform X1 [K07889]
TGFBRAP1 (104473000): transforming growth factor-beta receptor-associated protein 1 [K20177]
VPS8 (104475595): vacuolar protein sorting-associated protein 8 homolog [K20178]
VPS11 (104479447): vacuolar protein sorting-associated protein 11 homolog [K20179]
VPS18 (104480188): vacuolar protein sorting-associated protein 18 homolog [K20181]
VPS33A (104475817): vacuolar protein sorting-associated protein 33A [K20182]
RAB14 (104487056): ras-related protein Rab-14 [K07881]
VPS39 (104473568): vam6/Vps39-like protein [K20183]
VPS41 (104480553): vacuolar protein sorting-associated protein 41 homolog [K20184]
RAB7A (104475869): ras-related protein Rab-7a [K07897; EC 3.6.5.2]
RAB7B (104478352): ras-related protein Rab-7b [K07898]
SLC66A1 (104486284): LOW QUALITY PROTEIN: lysosomal amino acid transporter 1 homolog [K23678]
104482487: lysosomal amino acid transporter 1 homolog [K23678]
ARG2 (104484579): arginase-2, mitochondrial [K01476; EC 3.5.3.1]
ODC1 (104474170): ornithine decarboxylase [K01581; EC 4.1.1.17]
CH25H (104487621): cholesterol 25-hydroxylase [K10223; EC 1.14.99.38]
NR1H3 (104474697): oxysterols receptor LXR-alpha [K08536]
CPT1A (104484525): carnitine O-palmitoyltransferase 1, liver isoform [K08765; EC 2.3.1.21]
UQCRFS1 (104483508): cytochrome b-c1 complex subunit Rieske, mitochondrial [K00411; EC 7.1.1.8]
SIRT1 (104483233): NAD-dependent protein deacetylase sirtuin-1 [K11411; EC 2.3.1.286]
PBX1 (104478377): pre-B-cell leukemia transcription factor 1 [K09355]
IL10 (104477037): interleukin-10 [K05443]
104473828: putative lysosomal acid lipase/cholesteryl ester hydrolase [K01052; EC 3.1.1.13]
104480375: lysosomal acid lipase/cholesteryl ester hydrolase-like [K01052; EC 3.1.1.13]
PLA2G15 (104478300): group XV phospholipase A2 [K06129; EC 3.1.1.5]
PPARD (104475503): peroxisome proliferator-activated receptor delta isoform X1 [K04504]
SLC16A1 (104482029): LOW QUALITY PROTEIN: monocarboxylate transporter 1 [K08179]
SGK1 (104477406): serine/threonine-protein kinase Sgk1 isoform X1 [K13302; EC 2.7.11.1]
CD47 (104479126): leukocyte surface antigen CD47 [K06266]
PECAM1 (104475846): platelet endothelial cell adhesion molecule-like [K06471]
PTPN6 (104483855): tyrosine-protein phosphatase non-receptor type 6 [K05697; EC 3.1.3.48]
104482511: tyrosine-protein phosphatase non-receptor type 11-like [K07293; EC 3.1.3.48]
PTPN11 (104487534): tyrosine-protein phosphatase non-receptor type 11 [K07293; EC 3.1.3.48]

The pathway described above: Efferocytosis - Chlamydotis macqueenii (Macqueen's bustard)
KEGG pathway cmac04148
Class: Cellular Processes > Transport and catabolism
